Organism: Gossypium arboreum
Source: PlantGSEA

Genes (7):
- Cotton_A_26887
- Cotton_A_27619
- Cotton_A_08570
- Cotton_A_26653
- Cotton_A_36485
- Cotton_A_24443
- Cotton_A_12817

Gene set: OTHER_TYPES_OF_O-GLYCAN_BIOSYNTHESIS
ko00514 Other types of O-glycan biosynthesis
